Pathway: Alanine, aspartate and glutamate metabolism - Pseudoalteromonas translucida KMM 520
KEGG pathway ptn00250
Organism: Pseudoalteromonas translucida KMM 520 (Prokaryotes > Bacteria > other Gammaproteobacteria > Pseudoalteromonas)
The steps and any description are KEGG's general ones. This genome's genes are matched to them by orthology.
Class: Metabolism > Amino acid metabolism

## Reactions
Succinate semialdehyde => Succinate. Succinate semialdehyde + NAD+ + H2O <=> Succinate + NADH + H+ (R00713, EC 1.2.1.16). Catalysed by succinate-semialdehyde dehydrogenase / glutarate-semialdehyde dehydrogenase: gabD (PTRA_a1977), gabD (PTRA_a2879), gabD (PTRA_a3199).
Succinate semialdehyde => Succinate. Succinate semialdehyde + NADP+ + H2O <=> Succinate + NADPH + H+ (R00714, EC 1.2.1.16, 1.2.1.79). Catalysed by succinate-semialdehyde dehydrogenase / glutarate-semialdehyde dehydrogenase: gabD.
L-Glutamate <=> Ammonia + 2-Oxoglutarate. L-Glutamate + NAD+ + H2O <=> 2-Oxoglutarate + Ammonia + NADH + H+ (R00243, EC 1.4.1.2). Catalysed by glutamate dehydrogenase: PTRA_a2068.
L-Glutamate <=> Ammonia + 2-Oxoglutarate. L-Glutamate + NADP+ + H2O <=> 2-Oxoglutarate + Ammonia + NADPH + H+ (R00248, EC 1.4.1.13, 1.4.1.4). Catalysed by glutamate dehydrogenase (NADP+): gdhA (PTRA_a1757); glutamate synthase (NADPH) large chain: gltB (PTRA_b0138); glutamate synthase (NADPH) small chain: gltD (PTRA_b0139).
L-Glutamine + 2-Oxoglutarate => L-Glutamate. 2 L-Glutamate + NADP+ <=> L-Glutamine + 2-Oxoglutarate + NADPH + H+ (R00114, EC 1.4.1.13). Catalysed by glutamate synthase (NADPH) large chain: gltB; glutamate synthase (NADPH) small chain: gltD.
L-Glutamate => L-Glutamine. ATP + L-Glutamate + Ammonia <=> ADP + Orthophosphate + L-Glutamine (R00253, EC 6.3.1.2). Catalysed by glutamine synthetase: glnA (PTRA_a0182).
L-Glutamine => Ammonia + L-Glutamate. L-Glutamine + H2O <=> L-Glutamate + Ammonia (R00256, EC 3.5.1.2, 6.3.5.5). Catalysed by glutaminase: glsA (PTRA_a2826); carbamoyl-phosphate synthase large subunit: carB (PTRA_a1510); carbamoyl-phosphate synthase small subunit: carA (PTRA_a1509).
L-Glutamine => Carbamoyl phosphate. 2 ATP + L-Glutamine + HCO3- + H2O <=> 2 ADP + Orthophosphate + L-Glutamate + Carbamoyl phosphate (R00575, EC 6.3.5.5). Catalysed by carbamoyl-phosphate synthase large subunit: carB; carbamoyl-phosphate synthase small subunit: carA.
2-Oxoglutaramate => 2-Oxoglutarate. 2-Oxoglutaramate + H2O <=> 2-Oxoglutarate + Ammonia (R00269, EC 3.5.1.3). Catalysed by omega-amidase: mtnU (PTRA_a3481).
L-Glutamine => D-Glucosamine 6-phosphate. L-Glutamine + D-Fructose 6-phosphate <=> L-Glutamate + D-Glucosamine 6-phosphate (R00768, EC 2.6.1.16). Catalysed by glutamine---fructose-6-phosphate transaminase (isomerizing): glmS (PTRA_a3564), glmS (PTRA_b0125).
L-Glutamine => 5-Phosphoribosylamine. 5-Phosphoribosylamine + Diphosphate + L-Glutamate <=> L-Glutamine + 5-Phospho-alpha-D-ribose 1-diphosphate + H2O (R01072, EC 2.4.2.14). Catalysed by amidophosphoribosyltransferase: purF (PTRA_a2540).
(S)-1-Pyrroline-5-carboxylate <=> L-Glutamate. (S)-1-Pyrroline-5-carboxylate + NAD+ + 2 H2O <=> L-Glutamate + NADH + H+ (R00707, EC 1.2.1.88). Catalysed by RHH-type transcriptional regulator, proline utilization regulon repressor / proline dehydrogenase / delta 1-pyrroline-5-carboxylate dehydrogenase: putA (PTRA_a2747).
(S)-1-Pyrroline-5-carboxylate <=> L-Glutamate. (S)-1-Pyrroline-5-carboxylate + NADP+ + 2 H2O <=> L-Glutamate + NADPH + H+ (R00708, EC 1.2.1.88). Catalysed by RHH-type transcriptional regulator, proline utilization regulon repressor / proline dehydrogenase / delta 1-pyrroline-5-carboxylate dehydrogenase: putA.
L-Alanine <=> Pyruvate. L-Alanine + 2-Oxoglutarate <=> Pyruvate + L-Glutamate (R00258, EC 2.6.1.2). Catalysed by alanine-synthesizing transaminase: alaA (PTRA_a1671).
Pyruvate => L-Alanine. L-Alanine + NAD+ + H2O <=> Pyruvate + Ammonia + NADH + H+ (R00396, EC 1.4.1.1). Catalysed by alanine dehydrogenase: ald (PTRA_a2127).
2-Oxosuccinamate => Oxaloacetate. 2-Oxosuccinamate + H2O <=> Oxaloacetate + Ammonia (R00348, EC 3.5.1.3). Catalysed by omega-amidase: mtnU.
L-Aspartate <=> Oxaloacetate. L-Aspartate + 2-Oxoglutarate <=> Oxaloacetate + L-Glutamate (R00355, EC 2.6.1.1). Catalysed by aspartate aminotransferase: aspC (PTRA_a1099).
L-Aspartate => Oxaloacetate. L-Aspartate + H2O + Oxygen <=> Oxaloacetate + Ammonia + Hydrogen peroxide (R00357, EC 1.4.3.16). Catalysed by L-aspartate oxidase: nadB (PTRA_a0822).
L-Aspartate => L-Asparagine. ATP + L-Aspartate + Ammonia <=> AMP + Diphosphate + L-Asparagine (R00483, EC 6.3.1.1). Catalysed by aspartate--ammonia ligase: asnA (PTRA_a3340).
L-Asparagine => L-Aspartate. L-Asparagine + H2O <=> L-Aspartate + Ammonia (R00485, EC 3.5.1.1). Catalysed by L-asparaginase: ansA (PTRA_a1773); L-asparaginase / beta-aspartyl-peptidase: iaaA (PTRA_a1341).
L-Aspartate <=> L-Asparagine. ATP + L-Aspartate + L-Glutamine + H2O <=> AMP + Diphosphate + L-Asparagine + L-Glutamate (R00578, EC 6.3.5.4). Catalysed by asparagine synthase (glutamine-hydrolysing): asnB (PTRA_a1811), PTRA_b0165.
L-Aspartate => N6-(1,2-Dicarboxyethyl)-AMP. GTP + IMP + L-Aspartate <=> GDP + Orthophosphate + N6-(1,2-Dicarboxyethyl)-AMP (R01135, EC 6.3.4.4). Catalysed by adenylosuccinate synthase: purA (PTRA_a0292), purA (PTRA_a2376).
N6-(1,2-Dicarboxyethyl)-AMP => Fumarate. N6-(1,2-Dicarboxyethyl)-AMP <=> Fumarate + AMP (R01083, EC 4.3.2.2). Catalysed by adenylosuccinate lyase: purB (PTRA_a2094).
L-Aspartate => N-Carbamoyl-L-aspartate. Carbamoyl phosphate + L-Aspartate <=> Orthophosphate + N-Carbamoyl-L-aspartate (R01397, EC 2.1.3.2). Catalysed by aspartate carbamoyltransferase catalytic subunit: pyrB (PTRA_a2731).
L-Aspartate => N-(L-Arginino)succinate. ATP + L-Citrulline + L-Aspartate <=> AMP + Diphosphate + N-(L-Arginino)succinate (R01954, EC 6.3.4.5). Catalysed by argininosuccinate synthase: argG (PTRA_a2773).
N-(L-Arginino)succinate => Fumarate. N-(L-Arginino)succinate <=> Fumarate + L-Arginine (R01086, EC 4.3.2.1). Catalysed by argininosuccinate lyase / amino-acid N-acetyltransferase: argHA (PTRA_a2772).

## Compounds on the reference map, across all species
Ammonia; Pyruvate; L-Glutamate; 2-Oxoglutarate; Oxaloacetate; L-Alanine; Succinate; L-Aspartate; L-Glutamine; Fumarate; L-Asparagine; Citrate; Carbamoyl phosphate; Succinate semialdehyde; 4-Aminobutanoate; D-Glucosamine 6-phosphate; D-Aspartate; N-Carbamoyl-L-aspartate; 2-Oxoglutaramate; N-Acetyl-L-aspartate; 2-Oxosuccinamate; 5-Phosphoribosylamine; N-(L-Arginino)succinate; N6-(1,2-Dicarboxyethyl)-AMP; (S)-1-Pyrroline-5-carboxylate; N-Acetylaspartylglutamate; beta-Citryl-L-glutamate; N-Acetylaspartylglutamylglutamate

## Related pathways
Glycolysis / Gluconeogenesis; Citrate cycle (TCA cycle); Arginine biosynthesis; Purine metabolism; Pyrimidine metabolism; Glycine, serine and threonine metabolism; Monobactam biosynthesis; Lysine biosynthesis; Arginine and proline metabolism; Histidine metabolism; beta-Alanine metabolism; Cyanoamino acid metabolism; D-Amino acid metabolism; Glutathione metabolism; Amino sugar and nucleotide sugar metabolism; Pyruvate metabolism; Glyoxylate and dicarboxylate metabolism; Butanoate metabolism; C5-Branched dibasic acid metabolism; Nicotinate and nicotinamide metabolism; Pantothenate and CoA biosynthesis; Porphyrin metabolism; Nitrogen metabolism
